Organism: Moraxella caviae. Proteins placed by automatic annotation (unreviewed entries).

Other members. Genes: efp (B0181_04060, A0A1T0A6E7)

Pathway: polypeptide chain elongation (protein biosynthesis) in Moraxella caviae.
